# Exopolysaccharide biosynthesis - Dysosmobacter welbionis
KEGG pathway obj00543
Organism: Dysosmobacter welbionis (Prokaryotes > Bacteria > Clostridia > Dysosmobacter)
Projected from a reference pathway through KEGG orthologs, so not all of it need apply to this organism.
Class: Metabolism > Glycan biosynthesis and metabolism

Extracellular polysaccharides or exopolysaccharides (EPS) are diverse macromolecules synthesized by microorganisms and secreted into the surrounding environment. Major parts of biofilms for bacterial communities are formed by exopolysaccharides, such as colonic acid, alginate, Psl polysaccharide, poly-N-acetyl-glucosamine and vibrio polysaccharide. Other examples of EPSs include amylovoran and stewartan in plant-pathogenic bacteria, as well as industrially used xanthan.

## Genes
EIO64_00025: MBOAT family protein [K19294]
EIO64_09895: MBOAT family protein [K19294]
cysE (EIO64_05950): serine O-acetyltransferase [K00640; EC 2.3.1.30]
